# Multi-process regulation > phosphatidylinositol and inositol phosphate system > biosynthesis > inositol phosphate kinase activities > inositol polyphosphate multikinase (IPK2)

Organism: Sorghum bicolor
Source: MapMan bin assignment (PLAZA 5.0)

Genes assigned to this bin (1):
- LOC8059604 (inositol polyphosphate multikinase IPK2)

Identifier: 27.5.1.5.2
Parent bin: Multi-process regulation > phosphatidylinositol and inositol phosphate system > biosynthesis > inositol phosphate kinase activities
